EMBL GEMs Caulobacter henricii CF287: Central Metabolism
Organism: Caulobacter henricii CF287
3 reactions and 6 genes.
The model file names no subsystems; reactions are grouped by the subsystem or pathway that their identifiers have in BiGG, VMH, KEGG or MetaCyc, so a group may be only a fragment of its pathway.

1. Inositol 2-dehydrogenase (INS2D), EC 1.1.1.18
   Myo-Inositol + NAD+ => H+ + NADH + 2-Inosose  (cytosol)
   Genes: WP_035070620.1 or WP_035075379.1

2. 3-oxoacid CoA-transferase (Succinyl-CoA: acetoacetate) (OCOAT1), EC 2.8.3.5
   Acetoacetate + Succinyl-CoA => Acetoacetyl-CoA + Succinate  (cytosol)
   Genes: WP_035077478.1 or WP_035080231.1 or (WP_035077478.1 and WP_035080231.1) or (WP_035080229.1 and WP_035080231.1)

3. Pyruvate,phosphate dikinase. (PPDK), EC 2.7.9.1
   ATP + Phosphate + Pyruvate => AMP + H+ + Phosphoenolpyruvate + Diphosphate  (cytosol)
   Genes: WP_035074732.1